Glutamine biosynthesis in Crinalium epipsammum PCC 9333

Genome GCF_000317495.1 (Cyanobacteriota); 6 of 6 orthologous groups present.

- GdhA, Glutamate dehydrogenase (COG0334; EC 1.4.1.2;EC 1.4.1.4): CRI9333_RS14355 (WP_015203882.1, 432 aa)
- GlnA, Glutamine synthetase (COG0174; EC 6.3.1.2): CRI9333_RS21565 (WP_015205278.1, 473 aa)
- GltB1, Glutamate synthase domain 1 (COG0067; EC 1.4.1.13): CRI9333_RS03740 (WP_015201824.1, 1537 aa), CRI9333_RS14755 (WP_015203962.1, 1549 aa)
- GltB2, Glutamate synthase domain 2 (COG0069; EC 1.4.1.13): CRI9333_RS03740 (WP_015201824.1, 1537 aa), CRI9333_RS14755 (WP_015203962.1, 1549 aa)
- GltB3, Glutamate synthase domain 3 (COG0070; EC 1.4.1.13): CRI9333_RS03740 (WP_015201824.1, 1537 aa), CRI9333_RS14755 (WP_015203962.1, 1549 aa)
- GltD, NADPH-dependent glutamate synthase small chain (COG0493; EC 1.4.1.13): CRI9333_RS03770 (WP_015201829.1, 492 aa)
